# Cellular respiration > oxidative phosphorylation > NADH dehydrogenase complex > non-core modules > component P1

Organism: Zoysia japonica ssp. nagirizaki
Source: MapMan bin assignment (PLAZA 5.0)

Genes assigned to this bin (1):
- Zjn_sc00013.1.g00570.1.am.mk

Identifier: 2.4.1.4.8
Parent bin: Cellular respiration > oxidative phosphorylation > NADH dehydrogenase complex > non-core modules
